Cutin, suberine and wax biosynthesis - Brassica rapa (field mustard)
KEGG pathway brp00073
Organism: Brassica rapa (field mustard) (Eukaryotes > Plants > Eudicots > Mustard family)
Derived from the reference map by orthology, which does not show that the pathway is active here.
Class: Metabolism > Lipid metabolism

Reactions:
  Long-chain aldehyde => Alkane. Long-chain aldehyde <=> Alkane + CO (R09466, EC 4.1.99.5). Catalysed by aldehyde decarbonylase: 103843834, 103857727, 103865622, 103867170, 103865625.
  Alkane <=> Secondary alcohol (R09467). Catalysed by midchain alkane hydroxylase: 103838648, 103838649, 103838652, 103838647, 103838655, 117127887, 103838650.
  Secondary alcohol <=> Ketone (R09468). Catalysed by midchain alkane hydroxylase: 103838648, 103838649, 103838652, 103838647, 103838655, 117127887, 103838650.
  Long-chain acyl-CoA + Primary alcohol => Wax ester. Long-chain acyl-CoA + Long-chain alcohol <=> CoA + Wax ester (R13459, EC 2.3.1.75). Catalysed by wax-ester synthase / diacylglycerol O-acyltransferase: 103849660, 103868062.
  Hexadecanoic acid => 16-Hydroxypalmitate. Hexadecanoic acid + [Reduced NADPH---hemoprotein reductase] + Oxygen <=> 16-Hydroxypalmitate + [Oxidized NADPH---hemoprotein reductase] + H2O (R09451, EC 1.14.14.80, 1.14.-.-). Catalysed by fatty acid omega-hydroxylase: 103866938, 103853312, 103844662, 103843799, 103836926; long-chain fatty acid omega-monooxygenase: 103831345.
  Feruloyl-CoA + 16-Hydroxypalmitate => 16-Feruloyloxypalmitate. Feruloyl-CoA + 16-Hydroxypalmitate <=> CoA + 16-Feruloyloxypalmitate (R09106, EC 2.3.1.188). Catalysed by omega-hydroxypalmitate O-feruloyl transferase: 103850203, 103864048, 103844511, 103852240, 103873767.
  16-Hydroxypalmitate <=> 16-Oxopalmitate (R09448, EC 1.1.-.-). Catalysed by fatty acid omega-hydroxy dehydrogenase: 103830771, 103852814.
  16-Hydroxypalmitate => 10,16-Dihydroxyhexadecanoic acid. 16-Hydroxypalmitate + NADPH + Oxygen + H+ <=> 10,16-Dihydroxyhexadecanoic acid + NADP+ + H2O (R09460, EC 1.14.-.-). Catalysed by cytochrome P450 family 77 subfamily A: 103855577, 103847271, 103843234, 103870454, 103836223.
  (9Z)-Octadecenoic acid => 18-Hydroxyoleate. (9Z)-Octadecenoic acid + [Reduced NADPH---hemoprotein reductase] + Oxygen <=> 18-Hydroxyoleate + [Oxidized NADPH---hemoprotein reductase] + H2O (R09452, EC 1.14.14.80). Catalysed by long-chain fatty acid omega-monooxygenase: 103851611, 103856662; long-chain fatty acid omega-monooxygenase: 103831345.
  18-Hydroxyoleate <=> 18-Oxooleate (R09455, EC 1.1.-.-). Catalysed by fatty acid omega-hydroxy dehydrogenase: 103830771, 103852814.
  18-Hydroxyoleate => 9,10-Epoxy-18-hydroxystearate. 18-Hydroxyoleate + Lipid hydroperoxide <=> 9,10-Epoxy-18-hydroxystearate + Alcohol (R09463, EC 1.11.2.3). Catalysed by peroxygenase: 103830877, 103867540, 103844969, 103866541, 103852674, 103854618, 103829280, 103857486, 103865264, 103831602.
  Docosanoic acid => 22-Hydroxydocosanoate. Docosanoic acid + NADPH + Oxygen + H+ <=> 22-Hydroxydocosanoate + NADP+ + H2O (R09454, EC 1.14.-.-). Catalysed by fatty acid omega-hydroxylase: 103854909, 103860518.
  22-Hydroxydocosanoate <=> 22-Oxodocosanoate (R09456, EC 1.1.-.-). Catalysed by fatty acid omega-hydroxy dehydrogenase: 103830771, 103852814.
  (9Z)-Octadecenoic acid => 9,10-Epoxystearate. (9Z)-Octadecenoic acid + Lipid hydroperoxide <=> 9,10-Epoxystearate + Alcohol (R09462, EC 1.11.2.3). Catalysed by peroxygenase: 103830877, 103867540, 103844969, 103866541, 103852674, 103854618, 103829280, 103857486, 103865264, 103831602.
  Long-chain acyl-CoA <=> Wax ester (R09474, EC 2.3.1.20). Catalysed by wax-ester synthase / diacylglycerol O-acyltransferase: 103849660, 103868062.
  Long-chain acyl-CoA => Long-chain alcohol. Long-chain acyl-CoA + 2 NADPH + 2 H+ <=> Long-chain alcohol + 2 NADP+ + CoA (R10104, EC 1.2.1.84). Catalysed by alcohol-forming fatty acyl-CoA reductase: 103834459, 103830063, 103830073, 103841569, 103844166, 103856516, 103845856, 103851446, 103845537, 103845550, 103870288, 103863090, 103873656, 103873613.
